Organism: Blastochloris viridis. Proteins placed by automatic annotation (unreviewed entries).

Sub-pathway: L-histidine from 5-phospho-alpha-D-ribose 1-diphosphate
Step 1 of 9: ATP phosphoribosyltransferase (EC 2.4.2.17). Genes: hisG (BVIRIDIS_31960, A0A0H5BNZ7)
  1-(5-phospho-beta-D-ribosyl)-ATP + diphosphate = 5-phospho-alpha-D-ribose 1-diphosphate + ATP [RHEA:18473]
Step 2 of 9: phosphoribosyl-ATP diphosphatase (EC 3.6.1.31). Genes: hisE (BVIRIDIS_27140, A0A0H5BF69)
  1-(5-phospho-beta-D-ribosyl)-ATP + H2O = 1-(5-phospho-beta-D-ribosyl)-5'-AMP + diphosphate + H(+) [RHEA:22828]
Step 3 of 9: phosphoribosyl-AMP cyclohydrolase (EC 3.5.4.19); phosphoribosyl-ATP diphosphatase (EC 3.6.1.31). Genes: hisI (BVIRIDIS_12250, A0A0H5BEB8)
  1-(5-phospho-beta-D-ribosyl)-5'-AMP + H2O = 1-(5-phospho-beta-D-ribosyl)-5-[(5-phospho-beta-D-ribosylamino)methylideneamino]imidazole-4-carboxamide [RHEA:20049]
  1-(5-phospho-beta-D-ribosyl)-ATP + H2O = 1-(5-phospho-beta-D-ribosyl)-5'-AMP + diphosphate + H(+) [RHEA:22828]
Step 4 of 9: 1-(5-phosphoribosyl)-5-[(5-phosphoribosylamino)methylideneamino]imidazole-4-carboxamide isomerase (EC 5.3.1.16). Genes: hisA_1 (BVIRIDIS_27160, A0A0S4Q549)
  1-(5-phospho-beta-D-ribosyl)-5-[(5-phospho-beta-D-ribosylamino)methylideneamino]imidazole-4-carboxamide = 5-[(5-phospho-1-deoxy-D-ribulos-1-ylimino)methylamino]-1-(5-phospho-beta-D-ribosyl)imidazole-4-carboxamide [RHEA:15469]
Step 5 of 9: imidazole glycerol-phosphate synthase (EC 4.3.2.10). Genes: hisF (BVIRIDIS_27150, A0A0S4Q8B0)
  5-[(5-phospho-1-deoxy-D-ribulos-1-ylimino)methylamino]-1-(5-phospho-beta-D-ribosyl)imidazole-4-carboxamide + L-glutamine = D-erythro-1-(imidazol-4-yl)glycerol 3-phosphate + 5-amino-1-(5-phospho-beta-D-ribosyl)imidazole-4-carboxamide + L-glutamate + H(+) [RHEA:24793]
Step 5 of 9: imidazole glycerol-phosphate synthase (EC 4.3.2.10); glutaminase (EC 3.5.1.2). Genes: hisH1_1 (BVIRIDIS_27170, A0A0H5BPA3)
  5-[(5-phospho-1-deoxy-D-ribulos-1-ylimino)methylamino]-1-(5-phospho-beta-D-ribosyl)imidazole-4-carboxamide + L-glutamine = D-erythro-1-(imidazol-4-yl)glycerol 3-phosphate + 5-amino-1-(5-phospho-beta-D-ribosyl)imidazole-4-carboxamide + L-glutamate + H(+) [RHEA:24793]
  L-glutamine + H2O = L-glutamate + NH4(+) [RHEA:15889]
Step 6 of 9: imidazoleglycerol-phosphate dehydratase (EC 4.2.1.19). Genes: hisB_1 (BVIRIDIS_27190, A0A0H5BF65)
  D-erythro-1-(imidazol-4-yl)glycerol 3-phosphate = 3-(imidazol-4-yl)-2-oxopropyl phosphate + H2O [RHEA:11040]
Step 7 of 9: histidinol-phosphate transaminase (EC 2.6.1.9). Genes: hisC2 (BVIRIDIS_29220, A0A0H5B970)
  L-histidinol phosphate + 2-oxoglutarate = 3-(imidazol-4-yl)-2-oxopropyl phosphate + L-glutamate [RHEA:23744]
Step 9 of 9: histidinol dehydrogenase (EC 1.1.1.23). Genes: hisD (BVIRIDIS_01840, A0A0H5B7M9)
  L-histidinol + 2 NAD(+) + H2O = L-histidine + 2 NADH + 3 H(+) [RHEA:20641]

Pathway: L-histidine biosynthesis (amino-acid biosynthesis) in Blastochloris viridis.
